MapMan bin: Solute transport > carrier-mediated transport > OPT family
Species: Oryza sativa ssp. indica
Database: MapMan bin assignment (PLAZA 5.0)
Identifier: 24.2.10
Parent bin: Solute transport > carrier-mediated transport
Child terms with annotated genes: Solute transport > carrier-mediated transport > OPT family > iron chelator transporter (YSL) (17); Solute transport > carrier-mediated transport > OPT family > oligopeptide transporter (OPT) (9)

Solute transport > carrier-mediated transport > OPT family > iron chelator transporter (YSL) (17):
OsR498G0100508300.01 OsR498G0102261000.01 OsR498G0202849700.01 OsR498G0202850000.01 OsR498G0204380300.01 OsR498G0204428200.01 OsR498G0408437300.01 OsR498G0408437500.01 OsR498G0408927000.01 OsR498G0408928100.01 OsR498G0408928500.01 OsR498G0409006200.01 OsR498G0409008000.01 OsR498G0409480000.01 OsR498G0510154600.01 OsR498G0510155000.01 OsR498G0815634100.01

Solute transport > carrier-mediated transport > OPT family > oligopeptide transporter (OPT) (9):
- OsR498G0204586800.01
- OsR498G0101589100.01
- OsR498G0409204100.01
- OsR498G0611547600.01
- OsR498G0816366500.01
- OsR498G0611553900.01
- OsR498G0611548600.01
- OsR498G0307055400.01
- OsR498G0815765000.01
